Peptidoglycan biosynthesis in Flexibacter flexilis DSM 6793

Class: Cell wall biogenesis. Proteins placed by automatic annotation (unreviewed entries).

Member: UDP-N-acetylmuramate dehydrogenase (EC 1.3.1.98). Genes: murB (SAMN05421780_102404, A0A1I1G5Y1)
  UDP-N-acetyl-alpha-D-muramate + NADP(+) = UDP-N-acetyl-3-O-(1-carboxyvinyl)-alpha-D-glucosamine + NADPH + H(+) [RHEA:12248]
Member: glutamate racemase (EC 5.1.1.3). Genes: murI (SAMN05421780_11139, A0A1I1MXU5)
  L-glutamate = D-glutamate [RHEA:12813]
Member: UDP-N-acetylmuramoyl-L-alanine--D-glutamate ligase (EC 6.3.2.9). Genes: murD (SAMN05421780_11015, A0A1I1M3H9)
  UDP-N-acetyl-alpha-D-muramoyl-L-alanine + D-glutamate + ATP = UDP-N-acetyl-alpha-D-muramoyl-L-alanyl-D-glutamate + ADP + phosphate + H(+) [RHEA:16429]
Member: UDP-N-acetylglucosamine 1-carboxyvinyltransferase (EC 2.5.1.7). Genes: murA (SAMN05421780_101621, A0A1I1E434)
  phosphoenolpyruvate + UDP-N-acetyl-alpha-D-glucosamine = UDP-N-acetyl-3-O-(1-carboxyvinyl)-alpha-D-glucosamine + phosphate [RHEA:18681]
Member: UDP-N-acetylmuramate--L-alanine ligase (EC 6.3.2.8). Genes: murC (SAMN05421780_11018, A0A1I1M4N3)
  UDP-N-acetyl-alpha-D-muramate + L-alanine + ATP = UDP-N-acetyl-alpha-D-muramoyl-L-alanine + ADP + phosphate + H(+) [RHEA:23372]
Member: UDP-N-acetylmuramoyl-L-alanyl-D-glutamate--2,6-diaminopimelate ligase (EC 6.3.2.13). Genes: murE (SAMN05421780_11013, A0A1I1M378)
  UDP-N-acetyl-alpha-D-muramoyl-L-alanyl-D-glutamate + meso-2,6-diaminopimelate + ATP = UDP-N-acetyl-alpha-D-muramoyl-L-alanyl-gamma-D-glutamyl-meso-2,6-diaminopimelate + ADP + phosphate + H(+) [RHEA:23676]
Member: UDP-N-acetylmuramoyl-tripeptide--D-alanyl-D-alanine ligase (EC 6.3.2.10). Genes: murF (SAMN05421780_10310, A0A1I1GMK7)
  D-alanyl-D-alanine + UDP-N-acetyl-alpha-D-muramoyl-L-alanyl-gamma-D-glutamyl-meso-2,6-diaminopimelate + ATP = UDP-N-acetyl-alpha-D-muramoyl-L-alanyl-gamma-D-glutamyl-meso-2,6-diaminopimeloyl-D-alanyl-D-alanine + ADP + phosphate + H(+) [RHEA:28374]
Member: phospho-N-acetylmuramoyl-pentapeptide-transferase (EC 2.7.8.13). Genes: mraY (SAMN05421780_11014, A0A1I1M302)
  UDP-N-acetyl-alpha-D-muramoyl-L-alanyl-gamma-D-glutamyl-meso-2,6-diaminopimeloyl-D-alanyl-D-alanine + di-trans,octa-cis-undecaprenyl phosphate = di-trans,octa-cis-undecaprenyl diphospho-N-acetyl-alpha-D-muramoyl-L-alanyl-D-glutamyl-meso-2,6-diaminopimeloyl-D-alanyl-D-alanine + UMP [RHEA:28386]
Member: undecaprenyldiphospho-muramoylpentapeptide beta-N-acetylglucosaminyltransferase (EC 2.4.1.227). Genes: murG (SAMN05421780_11017, A0A1I1M9V2)
  di-trans,octa-cis-undecaprenyl diphospho-N-acetyl-alpha-D-muramoyl-L-alanyl-D-glutamyl-meso-2,6-diaminopimeloyl-D-alanyl-D-alanine + UDP-N-acetyl-alpha-D-glucosamine = di-trans,octa-cis-undecaprenyl diphospho-[N-acetyl-alpha-D-glucosaminyl-(1->4)]-N-acetyl-alpha-D-muramoyl-L-alanyl-D-glutamyl-meso-2,6-diaminopimeloyl-D-alanyl-D-alanine + UDP + H(+) [RHEA:31227]
Other members. Genes: SAMN05421780_102443 (A0A1I1G937), SAMN05421780_104140 (A0A1I1HXU2)
